Vesicle trafficking > post-Golgi trafficking > vesicle tethering > RAB-GTPase activities > D-class RAB GTPase
Salvia bowleyana, MapMan bin assignment (PLAZA 5.0)

Identifier: 22.3.4.1.4
Parent bin: Vesicle trafficking > post-Golgi trafficking > vesicle tethering > RAB-GTPase activities

Genes assigned to this bin (3):
- SalBow3G0321
- SalBow6G6467
- SalBow3G1303
